A KEGG organism pathway
Organism: Mesorhizobium sp. WSM1497 (Prokaryotes > Bacteria > Alphaproteobacteria > Mesorhizobium)
Derived from the reference map by orthology, which does not show that the pathway is active here.

Reaction sequence 1 (genes listed for only part of it)
1. UDP-N-acetyl-alpha-D-glucosamine => UDP-3-O-(3-hydroxytetradecanoyl)-N-acetylglucosamine. (3R)-3-Hydroxytetradecanoyl-[acyl-carrier protein] + UDP-N-acetyl-alpha-D-glucosamine <=> Acyl-carrier protein + UDP-3-O-(3-hydroxytetradecanoyl)-N-acetylglucosamine (R04567, EC 2.3.1.129). Catalysed by UDP-N-acetylglucosamine acyltransferase: A9K65_022155.
2. UDP-3-O-(3-hydroxytetradecanoyl)-N-acetylglucosamine => UDP-3-O-(3-hydroxytetradecanoyl)-D-glucosamine. UDP-3-O-(3-hydroxytetradecanoyl)-N-acetylglucosamine + H2O <=> UDP-3-O-(3-hydroxytetradecanoyl)-D-glucosamine + Acetate (R04587, EC 3.5.1.108). Catalysed by UDP-3-O-[3-hydroxymyristoyl] N-acetylglucosamine deacetylase: A9K65_017110.
3. UDP-3-O-(3-hydroxytetradecanoyl)-D-glucosamine => UDP-2,3-bis(3-hydroxytetradecanoyl)glucosamine. UDP-3-O-(3-hydroxytetradecanoyl)-D-glucosamine + (3R)-3-Hydroxytetradecanoyl-[acyl-carrier protein] <=> UDP-2,3-bis(3-hydroxytetradecanoyl)glucosamine + Acyl-carrier protein (R04550, EC 2.3.1.191). Catalysed by UDP-3-O-[3-hydroxymyristoyl] glucosamine N-acyltransferase: A9K65_022165.
4. UDP-2,3-bis(3-hydroxytetradecanoyl)glucosamine => Lipid X. UDP-2,3-bis(3-hydroxytetradecanoyl)glucosamine + H2O <=> UMP + Lipid X (R04549, EC 3.6.1.54). Catalysed by UDP-2,3-diacylglucosamine hydrolase: A9K65_022150.
5. UDP-2,3-bis(3-hydroxytetradecanoyl)glucosamine + Lipid X => Lipid A disaccharide. UDP-2,3-bis(3-hydroxytetradecanoyl)glucosamine + Lipid X <=> UDP + Lipid A disaccharide (R04606, EC 2.4.1.182). Catalysed by lipid-A-disaccharide synthase: A9K65_022145.
6. Lipid A disaccharide => 2,3,2'3'-Tetrakis(3-hydroxytetradecanoyl)-D-glucosaminyl-1,6-beta-D-glucosamine 1,4'-bisphosphate. ATP + Lipid A disaccharide <=> ADP + 2,3,2'3'-Tetrakis(3-hydroxytetradecanoyl)-D-glucosaminyl-1,6-beta-D-glucosamine 1,4'-bisphosphate (R04657, EC 2.7.1.130). Catalysed by tetraacyldisaccharide 4'-kinase: A9K65_025210.
7. 2,3,2'3'-Tetrakis(3-hydroxytetradecanoyl)-D-glucosaminyl-1,6-beta-D-glucosamine 1,4'-bisphosphate => 3-Deoxy-D-manno-octulosonyl-lipid IV(A). 2,3,2'3'-Tetrakis(3-hydroxytetradecanoyl)-D-glucosaminyl-1,6-beta-D-glucosamine 1,4'-bisphosphate + CMP-3-deoxy-D-manno-octulosonate <=> 3-Deoxy-D-manno-octulosonyl-lipid IV(A) + CMP (R04658, EC 2.4.99.12). Catalysed by 3-deoxy-D-manno-octulosonic-acid transferase: A9K65_025215.
8. 3-Deoxy-D-manno-octulosonyl-lipid IV(A) => KDO2-lipid IVA. 3-Deoxy-D-manno-octulosonyl-lipid IV(A) + CMP-3-deoxy-D-manno-octulosonate <=> KDO2-lipid IVA + CMP (R05074, EC 2.4.99.13). Catalysed by 3-deoxy-D-manno-octulosonic-acid transferase: A9K65_025215.
9. KDO2-lipid IVA => Lauroyl-KDO2-lipid IV(A). Dodecanoyl-[acyl-carrier protein] + KDO2-lipid IVA <=> Lauroyl-KDO2-lipid IV(A) + Acyl-carrier protein (R05146, EC 2.3.1.241). Catalysed by Kdo2-lipid IVA lauroyltransferase/acyltransferase: A9K65_018455.
10. Lauroyl-KDO2-lipid IV(A) => KDO2-lipid A. Reaction R05075. No gene is listed for this step.

Further reactions
* Octadecanoyl-[acyl-carrier protein] + H. pylori KDO2-lipid IVA <=> Stearoyl-KDO2-lipid IVA + Acyl-carrier protein (R12193, EC 2.3.1.-). Catalysed by Kdo2-lipid IVA lauroyltransferase/acyltransferase: A9K65_018455.
* 3-Deoxy-D-manno-octulosonyl-lipid IV(A) + CMP-3-deoxy-D-manno-octulosonate <=> Di[3-deoxy-D-manno-octulosonyl]-lipid IV(A) + CMP (R06285, EC 2.4.99.13). Catalysed by 3-deoxy-D-manno-octulosonic-acid transferase: A9K65_025215.

Other genes on the map
* A9K65_011715: lipopolysaccharide heptosyltransferase I [K02841; EC 2.4.99.23]
* A9K65_011720: lipopolysaccharide heptosyltransferase II [K02843; EC 2.4.99.24]

Name of this pathway: Lipopolysaccharide biosynthesis - Mesorhizobium sp. WSM1497
KEGG pathway mesw00540
Class: Metabolism > Glycan biosynthesis and metabolism
